# Alanine, aspartate and glutamate metabolism - Kluyvera genomosp. 3
KEGG pathway kgn00250
Organism: Kluyvera genomosp. 3 (Prokaryotes > Bacteria > Enterobacteria > Kluyvera)
Genes are placed on KEGG's reference pathway by orthology. The organism may not use every step.
Only part of this genome's gene assignments is listed here.
Class: Metabolism > Amino acid metabolism

GABA (gamma-Aminobutyrate) shunt (module M00027, partly present):
1) L-Glutamate => 4-Aminobutanoate. Reaction R00261.
2) 4-Aminobutanoate <=> Succinate semialdehyde. 4-Aminobutanoate + 2-Oxoglutarate <=> Succinate semialdehyde + L-Glutamate (R01648, EC 2.6.1.19). Catalysed by 4-aminobutyrate aminotransferase: GY169_01890.
3) Succinate semialdehyde => Succinate. Succinate semialdehyde + NAD+ + H2O <=> Succinate + NADH + H+ (R00713, EC 1.2.1.16, 1.2.1.24). Catalysed by succinate-semialdehyde dehydrogenase / glutarate-semialdehyde dehydrogenase: GY169_02830, GY169_20505; succinate-semialdehyde dehydrogenase: sad (GY169_11405). Alternatively: Succinate semialdehyde + NADP+ + H2O <=> Succinate + NADPH + H+ (R00714, EC 1.2.1.16, 1.2.1.79). Catalysed by succinate-semialdehyde dehydrogenase / glutarate-semialdehyde dehydrogenase: GY169_02830, GY169_20505; succinate-semialdehyde dehydrogenase: sad.

Further reactions:
- L-Glutamate <=> Ammonia + 2-Oxoglutarate. L-Glutamate + NADP+ + H2O <=> 2-Oxoglutarate + Ammonia + NADPH + H+ (R00248, EC 1.4.1.13, 1.4.1.4). Catalysed by glutamate dehydrogenase (NADP+): gdhA (GY169_14090); glutamate synthase (NADPH) large chain: gltB (GY169_02920); glutamate synthase (NADPH) small chain: gltD (GY169_02915).
- L-Glutamine + 2-Oxoglutarate => L-Glutamate. 2 L-Glutamate + NADP+ <=> L-Glutamine + 2-Oxoglutarate + NADPH + H+ (R00114, EC 1.4.1.13). Catalysed by glutamate synthase (NADPH) large chain: gltB; glutamate synthase (NADPH) small chain: gltD.
- L-Glutamate => L-Glutamine. ATP + L-Glutamate + Ammonia <=> ADP + Orthophosphate + L-Glutamine (R00253, EC 6.3.1.2). Catalysed by glutamine synthetase: glnA (GY169_23225).
- L-Glutamine => Ammonia + L-Glutamate. L-Glutamine + H2O <=> L-Glutamate + Ammonia (R00256, EC 3.5.1.2, 6.3.5.5). Catalysed by glutaminase: glsB (GY169_11410); carbamoyl-phosphate synthase large subunit: carB (GY169_19880); carbamoyl-phosphate synthase small subunit: carA (GY169_19885).
- L-Glutamine => Carbamoyl phosphate. 2 ATP + L-Glutamine + HCO3- + H2O <=> 2 ADP + Orthophosphate + L-Glutamate + Carbamoyl phosphate (R00575, EC 6.3.5.5). Catalysed by carbamoyl-phosphate synthase large subunit: carB; carbamoyl-phosphate synthase small subunit: carA.
- 2-Oxoglutaramate => 2-Oxoglutarate. 2-Oxoglutaramate + H2O <=> 2-Oxoglutarate + Ammonia (R00269, EC 3.5.1.3). Catalysed by omega-amidase: GY169_18870.
- L-Glutamine => D-Glucosamine 6-phosphate. L-Glutamine + D-Fructose 6-phosphate <=> L-Glutamate + D-Glucosamine 6-phosphate (R00768, EC 2.6.1.16). Catalysed by glutamine---fructose-6-phosphate transaminase (isomerizing): glmS (GY169_00140).
- L-Glutamine => 5-Phosphoribosylamine. 5-Phosphoribosylamine + Diphosphate + L-Glutamate <=> L-Glutamine + 5-Phospho-alpha-D-ribose 1-diphosphate + H2O (R01072, EC 2.4.2.14). Catalysed by amidophosphoribosyltransferase: purF (GY169_07025).
- (S)-1-Pyrroline-5-carboxylate <=> L-Glutamate. (S)-1-Pyrroline-5-carboxylate + NAD+ + 2 H2O <=> L-Glutamate + NADH + H+ (R00707, EC 1.2.1.88). Catalysed by RHH-type transcriptional regulator, proline utilization regulon repressor / proline dehydrogenase / delta 1-pyrroline-5-carboxylate dehydrogenase: putA (GY169_14950).
- (S)-1-Pyrroline-5-carboxylate <=> L-Glutamate. (S)-1-Pyrroline-5-carboxylate + NADP+ + 2 H2O <=> L-Glutamate + NADPH + H+ (R00708, EC 1.2.1.88). Catalysed by RHH-type transcriptional regulator, proline utilization regulon repressor / proline dehydrogenase / delta 1-pyrroline-5-carboxylate dehydrogenase: putA.
- L-Alanine <=> Pyruvate. L-Alanine + 2-Oxoglutarate <=> Pyruvate + L-Glutamate (R00258, EC 2.6.1.2). Catalysed by alanine-synthesizing transaminase: alaA (GY169_07175).
- 2-Oxosuccinamate => Oxaloacetate. 2-Oxosuccinamate + H2O <=> Oxaloacetate + Ammonia (R00348, EC 3.5.1.3). Catalysed by omega-amidase: GY169_18870.
- L-Aspartate <=> Oxaloacetate. L-Aspartate + 2-Oxoglutarate <=> Oxaloacetate + L-Glutamate (R00355, EC 2.6.1.1). Catalysed by aspartate aminotransferase: GY169_15605.
- L-Aspartate => Oxaloacetate. L-Aspartate + H2O + Oxygen <=> Oxaloacetate + Ammonia + Hydrogen peroxide (R00357, EC 1.4.3.16). Catalysed by L-aspartate oxidase: nadB (GY169_05765).
- L-Aspartate => L-Asparagine. ATP + L-Aspartate + Ammonia <=> AMP + Diphosphate + L-Asparagine (R00483, EC 6.3.1.1). Catalysed by aspartate--ammonia ligase: asnA (GY169_00060).
- L-Asparagine => L-Aspartate. L-Asparagine + H2O <=> L-Aspartate + Ammonia (R00485, EC 3.5.1.1). Catalysed by L-asparaginase: ansA (GY169_14115); L-asparaginase / beta-aspartyl-peptidase: iaaA (GY169_16205).
- L-Aspartate => Fumarate. L-Aspartate <=> Fumarate + Ammonia (R00490, EC 4.3.1.1). Catalysed by aspartate ammonia-lyase: aspA (GY169_21525).
- L-Aspartate <=> D-Aspartate (R00491, EC 5.1.1.13). Catalysed by aspartate racemase: GY169_04405.
- L-Aspartate <=> L-Asparagine. ATP + L-Aspartate + L-Glutamine + H2O <=> AMP + Diphosphate + L-Asparagine + L-Glutamate (R00578, EC 6.3.5.4). Catalysed by asparagine synthase (glutamine-hydrolysing): asnB (GY169_16930).
- L-Aspartate => N6-(1,2-Dicarboxyethyl)-AMP. GTP + IMP + L-Aspartate <=> GDP + Orthophosphate + N6-(1,2-Dicarboxyethyl)-AMP (R01135, EC 6.3.4.4). Catalysed by adenylosuccinate synthase: GY169_21335.
- N6-(1,2-Dicarboxyethyl)-AMP => Fumarate. N6-(1,2-Dicarboxyethyl)-AMP <=> Fumarate + AMP (R01083, EC 4.3.2.2). Catalysed by adenylosuccinate lyase: purB (GY169_14430).
- L-Aspartate => N-Carbamoyl-L-aspartate. Carbamoyl phosphate + L-Aspartate <=> Orthophosphate + N-Carbamoyl-L-aspartate (R01397, EC 2.1.3.2). Catalysed by aspartate carbamoyltransferase catalytic subunit: pyrB (GY169_20905); aspartate carbamoyltransferase regulatory subunit: pyrI (GY169_20910).
- L-Aspartate => N-(L-Arginino)succinate. ATP + L-Citrulline + L-Aspartate <=> AMP + Diphosphate + N-(L-Arginino)succinate (R01954, EC 6.3.4.5). Catalysed by argininosuccinate synthase: argG (GY169_03115).
- N-(L-Arginino)succinate => Fumarate. N-(L-Arginino)succinate <=> Fumarate + L-Arginine (R01086, EC 4.3.2.1). Catalysed by argininosuccinate lyase: argH (GY169_22840).
